# O-Antigen repeat unit biosynthesis - Kosakonia sacchari
KEGG pathway ksa00542
Organism: Kosakonia sacchari (Prokaryotes > Bacteria > Enterobacteria > Kosakonia)
Genes are placed on KEGG's reference pathway by orthology. The organism may not use every step.
Class: Metabolism > Glycan biosynthesis and metabolism

Genes
C813_25595: undecaprenyl-phosphate alpha-N-acetylglucosaminyl 1-phosphate transferase [K02851; EC 2.7.8.33, 2.7.8.35]
